# Protein biosynthesis > organelle machinery > plastidial ribosome > large ribosomal subunit proteome > component psRPL24

Organism: Glycine max
Source: MapMan bin assignment (PLAZA 5.0)

Genes assigned to this bin (2):
- LOC100500009 (putative 50S ribosomal protein L24)
- LOC100306643 (uncharacterized LOC100306643)

Identifier: 17.7.2.1.22
Parent bin: Protein biosynthesis > organelle machinery > plastidial ribosome > large ribosomal subunit proteome
